Arginine biosynthesis - Komagataella phaffii
KEGG pathway ppa00220
Organism: Komagataella phaffii (Eukaryotes > Fungi > Ascomycetes > Pichiomycetes)
Derived from the reference map by orthology, which does not show that the pathway is active here.
Class: Metabolism > Amino acid metabolism

Ornithine biosynthesis, glutamate => ornithine (module M00028, complete in this genome)
1) L-Glutamate => N-Acetyl-L-glutamate. Acetyl-CoA + L-Glutamate <=> CoA + N-Acetyl-L-glutamate (R00259, EC 2.3.1.1). Catalysed by amino-acid N-acetyltransferase: PAS_chr1-4_0215; glutamate N-acetyltransferase / amino-acid N-acetyltransferase: PAS_chr3_0176.
2) N-Acetyl-L-glutamate => N-Acetyl-L-glutamate 5-phosphate. ATP + N-Acetyl-L-glutamate <=> ADP + N-Acetyl-L-glutamate 5-phosphate (R02649, EC 2.7.2.8). Catalysed by N-acetyl-gamma-glutamyl-phosphate reductase / acetylglutamate kinase: PAS_chr2-1_0168.
3) N-Acetyl-L-glutamate 5-phosphate => N-Acetyl-L-glutamate 5-semialdehyde. N-Acetyl-L-glutamate 5-semialdehyde + Orthophosphate + NADP+ <=> N-Acetyl-L-glutamate 5-phosphate + NADPH + H+ (R03443, EC 1.2.1.38). Catalysed by N-acetyl-gamma-glutamyl-phosphate reductase / acetylglutamate kinase: PAS_chr2-1_0168.
4) N-Acetyl-L-glutamate 5-semialdehyde => N-Acetylornithine. N-Acetylornithine + 2-Oxoglutarate <=> N-Acetyl-L-glutamate 5-semialdehyde + L-Glutamate (R02283, EC 2.6.1.11). Catalysed by acetylornithine aminotransferase: PAS_chr4_0645.
5) N-Acetylornithine <=> L-Ornithine. N-Acetylornithine + L-Glutamate <=> L-Ornithine + N-Acetyl-L-glutamate (R02282, EC 2.3.1.35). Catalysed by glutamate N-acetyltransferase / amino-acid N-acetyltransferase: PAS_chr3_0176.

Arginine biosynthesis, ornithine => arginine (module M00844, complete in this genome)
1) Carbamoyl phosphate + L-Ornithine => L-Citrulline. Carbamoyl phosphate + L-Ornithine <=> Orthophosphate + L-Citrulline (R01398, EC 2.1.3.3). Catalysed by ornithine carbamoyltransferase: PAS_chr3_0623.
2) L-Citrulline + L-Aspartate => N-(L-Arginino)succinate. ATP + L-Citrulline + L-Aspartate <=> AMP + Diphosphate + N-(L-Arginino)succinate (R01954, EC 6.3.4.5). Catalysed by argininosuccinate synthase: PAS_chr3_0216.
3) N-(L-Arginino)succinate => L-Arginine + Fumarate. N-(L-Arginino)succinate <=> Fumarate + L-Arginine (R01086, EC 4.3.2.1). Catalysed by argininosuccinate lyase: PAS_chr1-1_0389.

Ornithine-ammonia cycle (module M00978, partly present)
1) Ammonia => L-Glutamine. ATP + L-Glutamate + Ammonia <=> ADP + Orthophosphate + L-Glutamine (R00253, EC 6.3.1.2). Catalysed by glutamine synthetase: PAS_chr4_0785.
2) L-Glutamine => Carbamoyl phosphate. 2 ATP + L-Glutamine + HCO3- + H2O <=> 2 ADP + Orthophosphate + L-Glutamate + Carbamoyl phosphate (R00575, EC 6.3.5.5). Catalysed by carbamoyl-phosphate synthase large subunit: PAS_chr3_0799; carbamoyl-phosphate synthase small subunit: PAS_chr4_0138; carbamoyl-phosphate synthase / aspartate carbamoyltransferase: PAS_chr2-2_0142.
3) Carbamoyl phosphate => L-Citrulline. Reaction R01398 (PAS_chr3_0623), as in step 1 of module M00844.
4) L-Citrulline => N-(L-Arginino)succinate. Reaction R01954 (PAS_chr3_0216), as in step 2 of module M00844.
5) N-(L-Arginino)succinate => L-Arginine. Reaction R01086 (PAS_chr1-1_0389), as in step 3 of module M00844.
6) L-Arginine => CO2 + Ammonia. Reaction R13308. No gene is listed for this step.

Further reactions
* L-Arginine => L-Ornithine + Urea. L-Arginine + H2O <=> L-Ornithine + Urea (R00551, EC 3.5.3.1). Catalysed by arginase: PAS_chr2-2_0288, PAS_chr4_0684.
* L-Glutamate <=> Ammonia. L-Glutamate + NAD+ + H2O <=> 2-Oxoglutarate + Ammonia + NADH + H+ (R00243, EC 1.4.1.2). Catalysed by glutamate dehydrogenase: PAS_chr2-1_0311.
* L-Glutamate <=> Ammonia. L-Glutamate + NADP+ + H2O <=> 2-Oxoglutarate + Ammonia + NADPH + H+ (R00248, EC 1.4.1.4). Catalysed by glutamate dehydrogenase (NADP+): PAS_chr1-1_0107.
* L-Glutamine => Ammonia. L-Glutamine + H2O <=> L-Glutamate + Ammonia (R00256, EC 6.3.5.5). Catalysed by carbamoyl-phosphate synthase large subunit: PAS_chr3_0799; carbamoyl-phosphate synthase small subunit: PAS_chr4_0138; carbamoyl-phosphate synthase / aspartate carbamoyltransferase: PAS_chr2-2_0142.
* Urea <=> Urea-1-carboxylate. ATP + Urea + HCO3- <=> ADP + Orthophosphate + Urea-1-carboxylate (R00774, EC 6.3.4.6). Catalysed by urea carboxylase / allophanate hydrolase: PAS_chr4_0173.
* Urea-1-carboxylate => CO2. Urea-1-carboxylate + H2O <=> 2 CO2 + 2 Ammonia (R00005, EC 3.5.1.54). Catalysed by urea carboxylase / allophanate hydrolase: PAS_chr4_0173.
* 2-Oxoglutarate => L-Glutamate. L-Alanine + 2-Oxoglutarate <=> Pyruvate + L-Glutamate (R00258, EC 2.6.1.2). Catalysed by alanine transaminase: PAS_chr3_0482.
* 2-Oxoglutarate => L-Glutamate. L-Aspartate + 2-Oxoglutarate <=> Oxaloacetate + L-Glutamate (R00355, EC 2.6.1.1). Catalysed by aspartate aminotransferase, cytoplasmic: PAS_chr4_0974; aspartate aminotransferase, mitochondrial: Cytosolic aspartate aminotransferase (PAS_chr1-1_0200).

Modules complete in this genome
* Ornithine biosynthesis, glutamate => ornithine (M00028)
* Arginine biosynthesis, ornithine => arginine (M00844)
